Organism: Enemella dayhoffiae. Proteins placed by automatic annotation (unreviewed entries).

Sub-pathway: FMN from riboflavin (ATP route)
Step 1 of 1: riboflavin kinase (EC 2.7.1.26); FAD synthase (EC 2.7.7.2). Genes: ribF (CGZ93_13910, A0A255GUY0)
  riboflavin + ATP = FMN + ADP + H(+) [RHEA:14357]
  FMN + ATP + H(+) = FAD + diphosphate [RHEA:17237]

Pathway: FMN biosynthesis (cofactor biosynthesis) in Enemella dayhoffiae.
